Thiamine biosynthesis in Pontibacter korlensis X14-1T

Genome GCF_000973725.1 (Bacteroidota); 7 of 11 orthologous groups present.

- ThiC, 4-amino-2-methyl-5-hydroxymethylpyrimidine (HMP) synthase ThiC (COG0422; EC 4.1.99.17): PKOR_RS15640 (WP_046311965.1, 623 aa)
- ThiD, Hydroxymethylpyrimidine/phosphomethylpyrimidine kinase (COG0351; EC 2.7.1.49;EC 2.7.4.7): PKOR_RS15630 (WP_046311961.1, 252 aa)
- ThiS, Sulfur carrier protein ThiS (COG2104): PKOR_RS15645 (WP_046311966.1, 67 aa)
- ThiE, Thiamine monophosphate synthase (COG0352; EC 2.5.1.3): PKOR_RS15625 (WP_046311960.1, 213 aa), PKOR_RS15635 (WP_046311963.1, 205 aa)
- ThiG, Thiazole synthase ThiGH, ThiG subunit (COG2022; EC 2.8.1.10): PKOR_RS15620 (WP_046311958.1, 254 aa)
- ThiH, 2-iminoacetate synthase ThiH (COG1060; EC 4.1.99.19): PKOR_RS15615 (WP_046311956.1, 369 aa)
- ThiL, Thiamine monophosphate kinase (COG0611; EC 2.7.4.16): PKOR_RS12280 (WP_046311086.1, 341 aa)
Not found in this genome: ThiI (COG0301), ThiM (COG2145), ThiN (COG1564), ThiR (COG1992)
